Transport, periplasmatic in Klebsiella oxytoca ERR2221399 (part 1 of 2)
Subsystem of AGORA2 Klebsiella oxytoca ERR2221399, a genome-scale metabolic model of Klebsiella oxytoca ERR2221399, version 2.01. It holds 413 reactions.
Reactions are grouped by the subsystem they have in other AGORA2 strains.

1. (S)-propane-1,2-diol diffusion extracellular to periplasm (12PPD_Stex)
   (S)-propane-1,2-diol [extracellular] <=> (S)-propane-1,2-diol [periplasm]

2. S-Propane-1,2-diol facilitated transport, periplasmatic (12PPDtpp)
   (S)-propane-1,2-diol [periplasm] <=> (S)-propane-1,2-diol [cytoplasm]

3. 1,5-Diaminopentane diffusion extracellular to periplasm (15DAPtex)
   1,5-Diaminopentane [extracellular] <=> 1,5-Diaminopentane [periplasm]

4. Lysine/Cadaverine antiporter, periplasmatic (CADVtpp)
   1,5-Diaminopentane [cytoplasm] + H+ [periplasm] + L-lysine [periplasm] <=> 1,5-Diaminopentane [periplasm] + H+ [cytoplasm] + L-lysine [cytoplasm]

5. L-lysine reversible transport via proton symport, periplasmatic (LYSt2rpp)
   H+ [periplasm] + L-lysine [periplasm] <=> H+ [cytoplasm] + L-lysine [cytoplasm]

6. L-lysine transport out via proton antiport (cytoplasm to extracellular), periplasmatic (LYSt3pp)
   H+ [periplasm] + L-lysine [cytoplasm] => H+ [cytoplasm] + L-lysine [periplasm]

7. L-lysine diffusion extracellular to periplasm (LYS_Ltex)
   L-lysine [extracellular] <=> L-lysine [periplasm]

8. L-lysine transport via ABC system, periplasmatic (LYSabcpp), EC 3.6.3.21
   ATP [cytoplasm] + H2O [cytoplasm] + L-lysine [periplasm] => ADP [cytoplasm] + H+ [cytoplasm] + L-lysine [cytoplasm] + phosphate [cytoplasm]

9. meso-2,6-Diaminoheptanedioate diffusion extracellular to periplasm (26DAP_Mtex)
   meso-2,6-Diaminoheptanedioate [extracellular] <=> meso-2,6-Diaminoheptanedioate [periplasm]

10. meso-2,6-Diaminoheptanedioate transport via proton symport, reversible, periplasmatic (26DAPt2rpp)
   meso-2,6-Diaminoheptanedioate [periplasm] + H+ [periplasm] <=> meso-2,6-Diaminoheptanedioate [cytoplasm] + H+ [cytoplasm]

11. 2-Dehydro-3-deoxy-D-gluconate diffusion extracellular to periplasm (2DDGLCNtex)
   2-Dehydro-3-deoxy-D-gluconate [extracellular] <=> 2-Dehydro-3-deoxy-D-gluconate [periplasm]

12. 2-dehydro-3-deoxy-D-gluconate transport via proton symport, reversible, periplasmatic (DDGLCNt2rpp)
   2-Dehydro-3-deoxy-D-gluconate [periplasm] + H+ [periplasm] <=> 2-Dehydro-3-deoxy-D-gluconate [cytoplasm] + H+ [cytoplasm]

13. 2-Hydroxyphenylacetate diffusion extracellular to periplasm (2HYOXPLACtex)
   2-Hydroxyphenylacetate [extracellular] <=> 2-Hydroxyphenylacetate [periplasm]

14. 2-Hydroxyphenylacetate transport in via proton symport reversible, periplasmatic (2HYOXPLACt2rpp)
   2-Hydroxyphenylacetate [periplasm] + H+ [periplasm] <=> 2-Hydroxyphenylacetate [cytoplasm] + H+ [cytoplasm]

15. (3,4-dihydroxyphenyl)acetate diffusion extracellular to periplasm (34DHPHAtex)
   (3,4-dihydroxyphenyl)acetate [extracellular] <=> (3,4-dihydroxyphenyl)acetate [periplasm]

16. (3,4-dihydroxyphenyl)acetate transport in via proton symport reversible, periplasmatic (34DHPHAt2rpp)
   (3,4-dihydroxyphenyl)acetate [periplasm] + H+ [periplasm] <=> (3,4-dihydroxyphenyl)acetate [cytoplasm] + H+ [cytoplasm]

17. 3-Hydroxyphenylacetate diffusion extracellular to periplasm (3HPHACtex)
   3-Hydroxyphenylacetate [extracellular] <=> 3-Hydroxyphenylacetate [periplasm]

18. 3-Hydroxyphenylacetate transport in via proton symport reversible, periplasmatic (33HPHACt2rpp)
   3-Hydroxyphenylacetate [periplasm] + H+ [periplasm] <=> 3-Hydroxyphenylacetate [cytoplasm] + H+ [cytoplasm]

19. acetaldehyde diffusion extracellular to periplasm (ACALDtex)
   Acetaldehyde [extracellular] <=> Acetaldehyde [periplasm]

20. Acetaldehyde Reversible Transport, periplasmatic (ACALDtpp)
   Acetaldehyde [periplasm] <=> Acetaldehyde [cytoplasm]

21. N-acetyl-D-glucosamine diffusion extracellular to periplasm (ACGAMtex)
   N-acetyl-D-glucosamine [extracellular] <=> N-acetyl-D-glucosamine [periplasm]

22. N-acetylglucosamine transport via proton symport irreversible, periplasmatic (ACGAMt2pp)
   N-acetyl-D-glucosamine [periplasm] + H+ [periplasm] => N-acetyl-D-glucosamine [cytoplasm] + H+ [cytoplasm]

23. N-Acetyl-D-glucosamine transport via PEP:Pyr PTS, periplasmatic (ACGAptspp)
   N-acetyl-D-glucosamine [periplasm] + Phosphoenolpyruvate [cytoplasm] => N-acetyl-D-glucosamine 6-phosphate(2-) [cytoplasm] + Pyruvate [cytoplasm]

24. (R)-Acetoin diffusion extracellular to periplasm (ACTN_Rtex)
   (R)-Acetoin [extracellular] <=> (R)-Acetoin [periplasm]

25. R acetoin diffusion, periplasmatic (ACTNdiffpp)
   (R)-Acetoin [periplasm] <=> (R)-Acetoin [cytoplasm]

26. acetate diffusion extracellular to periplasm (ACtex)
   Acetate [extracellular] <=> Acetate [periplasm]

27. acetate transporter, periplasmatic (ACtrpp)
   Acetate [periplasm] <=> Acetate [cytoplasm]

28. Adenosine diffusion extracellular to periplasm (ADNtex)
   Adenosine [extracellular] <=> Adenosine [periplasm]

29. Adenosine Transport Cnt3, periplasmatic (ADNCNT3tcpp)
   Adenosine [periplasm] + H+ [periplasm] <=> Adenosine [cytoplasm] + H+ [cytoplasm]

30. Adenosylcobalamin diffusion extracellular to periplasm (ADOCBLtex)
   Adenosylcobalamin [extracellular] <=> Adenosylcobalamin [periplasm]

31. Adenosylcobalamin transport via ABC system, periplasmatic (ADOCBLabcpp)
   Adenosylcobalamin [periplasm] + ATP [cytoplasm] + H2O [cytoplasm] => Adenosylcobalamin [cytoplasm] + ADP [cytoplasm] + H+ [cytoplasm] + phosphate [cytoplasm]

32. 2-Oxoglutarate diffusion extracellular to periplasm (AKGtex)
   2-Oxoglutarate [extracellular] <=> 2-Oxoglutarate [periplasm]

33. 2-oxoglutarate reversible transport via symport, periplasmatic (AKGt2rpp)
   2-Oxoglutarate [periplasm] + H+ [periplasm] <=> 2-Oxoglutarate [cytoplasm] + H+ [cytoplasm]

34. L-alanyl-L-aspartate diffusion extracellular to periplasm (ALAASPtex)
   L-alanyl-L-aspartate [extracellular] <=> L-alanyl-L-aspartate [periplasm]

35. L-alanyl-L-aspartate transport via ABC system, periplasmatic (ALAASPabcpp)
   L-alanyl-L-aspartate [periplasm] + ATP [cytoplasm] + H2O [cytoplasm] => ADP [cytoplasm] + L-alanyl-L-aspartate [cytoplasm] + H+ [cytoplasm] + phosphate [cytoplasm]

36. L-alanyl-L-glutamine diffusion extracellular to periplasm (ALAGLNtex)
   L-alanyl-L-glutamine [extracellular] <=> L-alanyl-L-glutamine [periplasm]

37. L-alanyl-L-glutamine transport via ABC system, periplasmatic (ALAGLNabcpp)
   L-alanyl-L-glutamine [periplasm] + ATP [cytoplasm] + H2O [cytoplasm] => ADP [cytoplasm] + L-alanyl-L-glutamine [cytoplasm] + H+ [cytoplasm] + phosphate [cytoplasm]

38. L-alanyl-L-glutamate diffusion extracellular to periplasm (ALAGLUtex)
   L-alanyl-L-glutamate [extracellular] <=> L-alanyl-L-glutamate [periplasm]

39. L-alanyl-L-glutamate transport via ABC system, periplasmatic (ALAGLUabcpp)
   L-alanyl-L-glutamate [periplasm] + ATP [cytoplasm] + H2O [cytoplasm] => ADP [cytoplasm] + L-alanyl-L-glutamate [cytoplasm] + H+ [cytoplasm] + phosphate [cytoplasm]

40. L-alanylglycine diffusion extracellular to periplasm (ALAGLYtex)
   L-alanylglycine [extracellular] <=> L-alanylglycine [periplasm]

41. L-alanylglycine transport via ABC system, periplasmatic (ALAGLYabcpp)
   L-alanylglycine [periplasm] + ATP [cytoplasm] + H2O [cytoplasm] => ADP [cytoplasm] + L-alanylglycine [cytoplasm] + H+ [cytoplasm] + phosphate [cytoplasm]

42. L-alanyl-L-histidine diffusion extracellular to periplasm (ALAHIStex)
   L-alanyl-L-histidine [extracellular] <=> L-alanyl-L-histidine [periplasm]

43. L-alanyl-L-histidine transport via ABC system, periplasmatic (ALAHISabcpp)
   L-alanyl-L-histidine [periplasm] + ATP [cytoplasm] + H2O [cytoplasm] => ADP [cytoplasm] + L-alanyl-L-histidine [cytoplasm] + H+ [cytoplasm] + phosphate [cytoplasm]

44. L-alanyl-L-leucine diffusion extracellular to periplasm (ALALEUtex)
   L-alanyl-L-leucine [extracellular] <=> L-alanyl-L-leucine [periplasm]

45. L-alanyl-L-leucine transport via ABC system, periplasmatic (ALALEUabcpp)
   L-alanyl-L-leucine [periplasm] + ATP [cytoplasm] + H2O [cytoplasm] => ADP [cytoplasm] + L-alanyl-L-leucine [cytoplasm] + H+ [cytoplasm] + phosphate [cytoplasm]

46. L-alanyl-L-threonine diffusion extracellular to periplasm (ALATHRtex)
   L-alanyl-L-threonine [extracellular] <=> L-alanyl-L-threonine [periplasm]

47. L-alanyl-L-threonine transport via ABC system, periplasmatic (ALATHRabcpp)
   L-alanyl-L-threonine [periplasm] + ATP [cytoplasm] + H2O [cytoplasm] => ADP [cytoplasm] + L-alanyl-L-threonine [cytoplasm] + H+ [cytoplasm] + phosphate [cytoplasm]

48. D-alanine diffusion extracellular to periplasm (ALA_Dtex)
   D-alanine [extracellular] <=> D-alanine [periplasm]

49. D-Alanine Transport via Proton Symport, periplasmatic (DALAt2rpp)
   D-alanine [periplasm] + H+ [periplasm] <=> D-alanine [cytoplasm] + H+ [cytoplasm]

50. L-alanine diffusion extracellular to periplasm (ALA_Ltex)
   L-alanine [extracellular] <=> L-alanine [periplasm]

51. L-Alanine Reversible Transport via Proton Symport, periplasmatic (ALAt2rpp)
   L-alanine [periplasm] + H+ [periplasm] <=> L-alanine [cytoplasm] + H+ [cytoplasm]

52. Allantoin diffusion extracellular to periplasm (ALLTNtex)
   Allantoin [extracellular] <=> Allantoin [periplasm]

53. Allatoin transport in via proton symport, periplasmatic (ALLTNt2rpp)
   Allantoin [periplasm] + H+ [periplasm] <=> Allantoin [cytoplasm] + H+ [cytoplasm]

54. L-arabinose diffusion extracellular to periplasm (ARAB_Ltex)
   L-arabinose [extracellular] <=> L-arabinose [periplasm]

55. L-arabinose transport via ABC system, periplasmatic (ARBabcpp), EC 3.6.3.17
   L-arabinose [periplasm] + ATP [cytoplasm] + H2O [cytoplasm] => ADP [cytoplasm] + L-arabinose [cytoplasm] + H+ [cytoplasm] + phosphate [cytoplasm]

56. L-arabinose transport via proton symport, periplasmatic (ARBt2rpp)
   L-arabinose [periplasm] + H+ [periplasm] <=> L-arabinose [cytoplasm] + H+ [cytoplasm]

57. Arbutin diffusion extracellular to periplasm (ARBTtex)
   Arbutin [extracellular] <=> Arbutin [periplasm]

58. arbutin transport via PEP:Pyr PTS, periplasmatic (ARBTptspp)
   Arbutin [periplasm] + Phosphoenolpyruvate [cytoplasm] => Arbutin 6-phosphate [cytoplasm] + Pyruvate [cytoplasm]

59. L-arginine diffusion extracellular to periplasm (ARG_Ltex)
   L-arginine [extracellular] <=> L-arginine [periplasm]

60. L-arginine transport via ABC system, periplasmatic (ARGabcpp), EC 3.6.3.21
   L-arginine [periplasm] + ATP [cytoplasm] + H2O [cytoplasm] => ADP [cytoplasm] + L-arginine [cytoplasm] + H+ [cytoplasm] + phosphate [cytoplasm]

61. Y+Lat2 Utilized Transport, periplasmatic (r1667pp)
   L-arginine [periplasm] + Ornithine [cytoplasm] <=> L-arginine [cytoplasm] + Ornithine [periplasm]

62. ornithine transport via ABC system, periplasmatic (ORNabcpp), EC 3.6.3.21
   ATP [cytoplasm] + H2O [cytoplasm] + Ornithine [periplasm] => ADP [cytoplasm] + H+ [cytoplasm] + Ornithine [cytoplasm] + phosphate [cytoplasm]

63. Ornithine diffusion extracellular to periplasm (ORNtex)
   Ornithine [extracellular] <=> Ornithine [periplasm]

64. arsenite diffusion extracellular to periplasm (ASO3tex)
   arsenite [extracellular] <=> arsenite [periplasm]

65. arsenite transport via diffusion, periplasmatic (ASO3tpp)
   arsenite [periplasm] <=> arsenite [cytoplasm]

66. arsenate diffusion extracellular to periplasm (ASO4tex)
   arsenate [extracellular] <=> arsenate [periplasm]

67. Arsenate transport via permease, periplasmatic (ASO4tpp)
   arsenate [periplasm] <=> arsenate [cytoplasm]

68. L-aspartate diffusion extracellular to periplasm (ASP_Ltex)
   L-aspartate [extracellular] <=> L-aspartate [periplasm]

69. L-aspartate transport via ABC system, periplasmatic (ASPabcpp), EC 3.6.3.21
   L-aspartate [periplasm] + ATP [cytoplasm] + H2O [cytoplasm] => ADP [cytoplasm] + L-aspartate [cytoplasm] + H+ [cytoplasm] + phosphate [cytoplasm]

70. Aspartate transport via proton symport (2 H) irreversible, periplasmatic (ASPt2_2ipp)
   L-aspartate [periplasm] + 2 H+ [periplasm] => L-aspartate [cytoplasm] + 2 H+ [cytoplasm]

71. L-asparate transport via proton symport (3 H), periplasmatic (ASPt2_3pp)
   L-aspartate [periplasm] + 3 H+ [periplasm] => L-aspartate [cytoplasm] + 3 H+ [cytoplasm]

72. L-aspartate transport in via proton symport, periplasmatic (ASPt2pp)
   L-aspartate [periplasm] + H+ [periplasm] => L-aspartate [cytoplasm] + H+ [cytoplasm]

73. R 2 3 Butanediol diffusion extracellular to periplasm (BTD_RRtex)
   R R 2 3 Butanediol [extracellular] <=> R R 2 3 Butanediol [periplasm]

74. R R butanediol transport inout via diffusion reversible, periplasmatic (BTDt1_RRpp)
   R R 2 3 Butanediol [cytoplasm] <=> R R 2 3 Butanediol [periplasm]

75. butanesulfonate diffusion extracellular to periplasm (BUTSO3tex)
   butanesulfonate [extracellular] <=> butanesulfonate [periplasm]

76. butanesulfonate transport via ABC system, periplasmatic (BUTSO3abcpp)
   ATP [cytoplasm] + butanesulfonate [periplasm] + H2O [cytoplasm] => ADP [cytoplasm] + butanesulfonate [cytoplasm] + H+ [cytoplasm] + phosphate [cytoplasm]

77. calcium(2+) diffusion extracellular to periplasm (CA2tex), EC 3.6.3.8
   calcium(2+) [extracellular] <=> calcium(2+) [periplasm]

78. Calcium transport via proton antiport, irreversible, periplasmatic (CAt4ipp)
   calcium(2+) [periplasm] + H+ [cytoplasm] => calcium(2+) [cytoplasm] + H+ [periplasm]

79. Cob(I)alamin diffusion extracellular to periplasm (CBL1tex)
   Cob(I)alamin [extracellular] <=> Cob(I)alamin [periplasm]

80. Cob(1)alamin transport via ABC system, periplasmatic (CBL1abcpp), EC 3.6.3.33
   ATP [cytoplasm] + Cob(I)alamin [periplasm] + H2O [cytoplasm] => ADP [cytoplasm] + Cob(I)alamin [cytoplasm] + H+ [cytoplasm] + phosphate [cytoplasm]

81. Cob(II)alamin diffusion extracellular to periplasm (CBL2tex)
   Cob(II)alamin [extracellular] <=> Cob(II)alamin [periplasm]

82. Cob(II)alamin transport via ABC system, periplasmatic (CBL2abcpp)
   ATP [cytoplasm] + Cob(II)alamin [periplasm] + H2O [cytoplasm] => ADP [cytoplasm] + Cob(II)alamin [cytoplasm] + H+ [cytoplasm] + phosphate [cytoplasm]

83. cadmium transport out via ABC system, periplasmatic (CD2abc1pp)
   ATP [cytoplasm] + Cadmium [cytoplasm] + H2O [cytoplasm] => ADP [cytoplasm] + Cadmium [periplasm] + H+ [cytoplasm] + phosphate [cytoplasm]

84. Cadmium diffusion extracellular to periplasm (CD2tex)
   Cadmium [extracellular] <=> Cadmium [periplasm]

85. cellobiose diffusion extracellular to periplasm (CELLBtex)
   cellobiose [extracellular] <=> cellobiose [periplasm]

86. cellobiose transport via PEPPyr PTS, periplasmatic (CELBptspp)
   cellobiose [periplasm] + Phosphoenolpyruvate [cytoplasm] => 6-Phospho-beta-D-glucosyl-(1,4)-D-glucose [cytoplasm] + Pyruvate [cytoplasm]

87. L-cysteinylglycine diffusion extracellular to periplasm (CGLYtex)
   L-cysteinylglycine [extracellular] <=> L-cysteinylglycine [periplasm]

88. L-cysteinylglycine transport via ABC system, periplasmatic (CGLYabcpp)
   ATP [cytoplasm] + L-cysteinylglycine [periplasm] + H2O [cytoplasm] => ADP [cytoplasm] + L-cysteinylglycine [cytoplasm] + H+ [cytoplasm] + phosphate [cytoplasm]

89. Choline diffusion extracellular to periplasm (CHOLtex)
   Choline [extracellular] <=> Choline [periplasm]

90. choline transport via proton symport, reversible, periplasmatic (CHLt2rpp)
   Choline [periplasm] + H+ [periplasm] <=> Choline [cytoplasm] + H+ [cytoplasm]

91. Citrate diffusion extracellular to periplasm (CITtex)
   Citrate [extracellular] <=> Citrate [periplasm]

92. citrate transport in via proton symport, periplasmatic (CITt2pp)
   Citrate [periplasm] + H+ [periplasm] => Citrate [cytoplasm] + H+ [cytoplasm]

93. iron (III) dicitrate transport via ABC system, periplasmatic (FEDCabcpp)
   ATP [cytoplasm] + 2 Citrate [periplasm] + Fe3+ [periplasm] + H2O [cytoplasm] => ADP [cytoplasm] + 2 Citrate [cytoplasm] + Fe3+ [cytoplasm] + H+ [cytoplasm] + phosphate [cytoplasm]

94. Chloride diffusion extracellular to periplasm (CLtex)
   Chloride [extracellular] <=> Chloride [periplasm]

95. Major Facilitator(MFS) TCDB:2.A.1.14.6, periplasmatic (r2137pp)
   Chloride [periplasm] <=> Chloride [cytoplasm]

96. carbon dioxide diffusion extracellular to periplasm (CO2tex)
   CO2 [extracellular] <=> CO2 [periplasm]

97. CO2 Transporter via Diffusion, periplasmatic (CO2tpp)
   CO2 [periplasm] <=> CO2 [cytoplasm]

98. Co2+ diffusion extracellular to periplasm (COBALT2tex)
   Co2+ [extracellular] <=> Co2+ [periplasm]

99. cobalt transport in/out via permease (no H+), periplasmatic (COBALTt5pp)
   Co2+ [cytoplasm] <=> Co2+ [periplasm]

100. cytosine diffusion extracellular to periplasm (CSNtex)
   cytosine [extracellular] <=> cytosine [periplasm]

101. cytosine transport in via proton symport, periplasmatic (CSNt2pp)
   cytosine [periplasm] + H+ [periplasm] => cytosine [cytoplasm] + H+ [cytoplasm]

102. Cu2+ diffusion extracellular to periplasm (CU2tex)
   Cu2+ [extracellular] <=> Cu2+ [periplasm]

103. Copper transport via ABC system, periplasmatic (Cuabcpp)
   ATP [cytoplasm] + Cu2+ [periplasm] + H2O [cytoplasm] => ADP [cytoplasm] + Cu2+ [cytoplasm] + H+ [cytoplasm] + phosphate [cytoplasm]

104. Copper export via ATPase, periplasmatic (Cut1pp)
   ATP [cytoplasm] + Cu2+ [cytoplasm] + H2O [cytoplasm] => ADP [cytoplasm] + Cu2+ [periplasm] + H+ [cytoplasm] + phosphate [cytoplasm]

105. Cyanate diffusion extracellular to periplasm (CYNTtex)
   Cyanate [extracellular] <=> Cyanate [periplasm]

106. Cyanate transport via proton symport, periplasmatic (CYNTt2pp)
   Cyanate [periplasm] + H+ [periplasm] => Cyanate [cytoplasm] + H+ [cytoplasm]

107. Cytidine diffusion extracellular to periplasm (CYTDtex)
   Cytidine [extracellular] <=> Cytidine [periplasm]

108. Cytidine Transport in via Proton Symport, Reversible, periplasmatic (CYTDt2rpp)
   Cytidine [periplasm] + H+ [periplasm] <=> Cytidine [cytoplasm] + H+ [cytoplasm]

109. diacetyl transport out via proton antiport, periplasmatic (DACTt3pp)
   Diacetyl [cytoplasm] + H+ [periplasm] => Diacetyl [periplasm] + H+ [cytoplasm]

110. Diacetyl diffusion extracellular to periplasm (DIACTtex)
   Diacetyl [extracellular] <=> Diacetyl [periplasm]

111. 2-deoxyadenosine diffusion extracellular to periplasm (DAD_2tex)
   2-deoxyadenosine [extracellular] <=> 2-deoxyadenosine [periplasm]

112. deoxyadenosine transport in via proton symport reversible, periplasmatic (DADNt2rpp)
   2-deoxyadenosine [periplasm] + H+ [periplasm] <=> 2-deoxyadenosine [cytoplasm] + H+ [cytoplasm]

113. Deoxycytidine diffusion extracellular to periplasm (DCYTtex)
   Deoxycytidine [extracellular] <=> Deoxycytidine [periplasm]

114. deoxycytidine transport in via proton symport reversible, periplasmatic (DCYTt2rpp)
   Deoxycytidine [periplasm] + H+ [periplasm] <=> Deoxycytidine [cytoplasm] + H+ [cytoplasm]

115. Deoxyguanosine diffusion extracellular to periplasm (DGSNtex)
   Deoxyguanosine [extracellular] <=> Deoxyguanosine [periplasm]

116. deoxyguanosine transport in via proton symport, periplasmatic (DGSNt2pp)
   Deoxyguanosine [periplasm] + H+ [periplasm] => Deoxyguanosine [cytoplasm] + H+ [cytoplasm]

117. 2,3-dihydroxicinnamic acid diffusion extracellular to periplasm (DHCINNMtex)
   2,3-dihydroxicinnamic acid [extracellular] <=> 2,3-dihydroxicinnamic acid [periplasm]

118. 2,3-dihydroxicinnamic acid transport in via proton symport reversible, periplasmatic (DHCINNMt2rpp)
   2,3-dihydroxicinnamic acid [periplasm] + H+ [periplasm] <=> 2,3-dihydroxicinnamic acid [cytoplasm] + H+ [cytoplasm]

119. 3-(2,3-Dihydroxyphenyl)propanoate diffusion extracellular to periplasm (DHPPPNtex)
   3-(2,3-Dihydroxyphenyl)propanoate [extracellular] <=> 3-(2,3-Dihydroxyphenyl)propanoate [periplasm]

120. 3-(2,3-Dihydroxyphenyl)propanoate transport in via proton symport reversible, periplasmatic (DHPPPNt2rpp)
   3-(2,3-Dihydroxyphenyl)propanoate [periplasm] + H+ [periplasm] <=> 3-(2,3-Dihydroxyphenyl)propanoate [cytoplasm] + H+ [cytoplasm]

121. Deoxyinosine diffusion extracellular to periplasm (DINtex)
   Deoxyinosine [extracellular] <=> Deoxyinosine [periplasm]

122. deoxyinosine transport in via proton symport, periplasmatic (DINSt2pp)
   Deoxyinosine [periplasm] + H+ [periplasm] => Deoxyinosine [cytoplasm] + H+ [cytoplasm]

123. 2-deoxy-D-ribose diffusion extracellular to periplasm (DRIBtex)
   2-deoxy-D-ribose [extracellular] <=> 2-deoxy-D-ribose [periplasm]

124. Deoxyribose transport via ABC system, periplasmatic (DRIBabcpp)
   ATP [cytoplasm] + 2-deoxy-D-ribose [periplasm] + H2O [cytoplasm] => ADP [cytoplasm] + 2-deoxy-D-ribose [cytoplasm] + H+ [cytoplasm] + phosphate [cytoplasm]

125. Deoxyuridine diffusion extracellular to periplasm (DURItex)
   Deoxyuridine [extracellular] <=> Deoxyuridine [periplasm]

126. deoxyuridine transport in via proton symport, periplasmatic (DURIt2pp)
   Deoxyuridine [periplasm] + H+ [periplasm] => Deoxyuridine [cytoplasm] + H+ [cytoplasm]

127. etha[c] diffusion extracellular to periplasm (ETHAtex)
   Ethanolamine [extracellular] <=> Ethanolamine [periplasm]

128. Ethanolamine transport in via proton symport, periplasmatic (ETHAt2pp)
   Ethanolamine [periplasm] + H+ [periplasm] => Ethanolamine [cytoplasm] + H+ [cytoplasm]

129. ethanesulfonate diffusion extracellular to periplasm (ETHSO3tex)
   ethanesulfonate [extracellular] <=> ethanesulfonate [periplasm]

130. ethanesulfonate transport via ABC system, periplasmatic (ETHSO3abcpp)
   ATP [cytoplasm] + ethanesulfonate [periplasm] + H2O [cytoplasm] => ADP [cytoplasm] + ethanesulfonate [cytoplasm] + H+ [cytoplasm] + phosphate [cytoplasm]

131. ethanol diffusion extracellular to periplasm (ETOHtex)
   Ethanol [extracellular] <=> Ethanol [periplasm]

132. ethanol reversible transport via proton symport, periplasmatic (ETOHt2rpp)
   Ethanol [periplasm] + H+ [periplasm] <=> Ethanol [cytoplasm] + H+ [cytoplasm]

133. Fe2+ diffusion extracellular to periplasm (FE2tex)
   Fe2+ [extracellular] <=> Fe2+ [periplasm]

134. iron (II) transport via ABC system, periplasmatic (FE2abcpp)
   ATP [cytoplasm] + Fe2+ [periplasm] + H2O [cytoplasm] => ADP [cytoplasm] + Fe2+ [cytoplasm] + H+ [cytoplasm] + phosphate [cytoplasm]

135. Fe3+ diffusion extracellular to periplasm (FE3tex)
   Fe3+ [extracellular] <=> Fe3+ [periplasm]

136. iron (III) transport via ABC system, periplasmatic (FE3abcpp), EC 3.6.3.30
   ATP [cytoplasm] + Fe3+ [periplasm] + H2O [cytoplasm] => ADP [cytoplasm] + Fe3+ [cytoplasm] + H+ [cytoplasm] + phosphate [cytoplasm]

137. iron III transport, periplasmatic (FE3t4pp)
   Fe3+ [periplasm] => Fe3+ [cytoplasm]

138. Ferrichrome diffusion extracellular to periplasm (FECRMtex)
   Ferrichrome [extracellular] <=> Ferrichrome [periplasm]

139. Ferrichrome transport via ABC module, periplasmatic (FECRMabcpp), EC 3.6.3.34
   ATP [cytoplasm] + Ferrichrome [periplasm] + H2O [cytoplasm] => ADP [cytoplasm] + Ferrichrome [cytoplasm] + H+ [cytoplasm] + phosphate [cytoplasm]

140. Formate diffusion extracellular to periplasm (FORtex)
   Formate [extracellular] <=> Formate [periplasm]

141. formate transport in via proton symport, periplasmatic (FORt2rpp)
   Formate [periplasm] + H+ [periplasm] <=> Formate [cytoplasm] + H+ [cytoplasm]

142. D-Fructose diffusion extracellular to periplasm (FRUtex)
   D-Fructose [extracellular] <=> D-Fructose [periplasm]

143. D-fructose transport via PEP:Pyr PTS, periplasmatic (FRUptspp)
   D-Fructose [periplasm] + Phosphoenolpyruvate [cytoplasm] => D-Fructose 1-phosphate [cytoplasm] + Pyruvate [cytoplasm]

144. L-Fucose 1-phosphate diffusion extracellular to periplasm (FUC1P_Ltex)
   L-Fucose 1-phosphate [extracellular] <=> L-Fucose 1-phosphate [periplasm]

145. Fucose 1-phosphate transport via phosphate antiport, periplasmatic (F1PPtpp)
   L-Fucose 1-phosphate [periplasm] + 2 phosphate [cytoplasm] <=> L-Fucose 1-phosphate [cytoplasm] + 2 phosphate [periplasm]

146. L-fucose diffusion extracellular to periplasm (FUC_Ltex)
   L-fucose [extracellular] <=> L-fucose [periplasm]

147. L-fucose transport via proton symport (2 per proton), periplasmatic (FUCt2_1pp)
   2 L-fucose [periplasm] + H+ [periplasm] <=> 2 L-fucose [cytoplasm] + H+ [cytoplasm]

148. Fumarate diffusion extracellular to periplasm (FUMtex)
   Fumarate [extracellular] <=> Fumarate [periplasm]

149. Fumarate transport via proton symport (2 H), periplasmatic (FUMt2_2pp)
   Fumarate [periplasm] + 2 H+ [periplasm] => Fumarate [cytoplasm] + 2 H+ [cytoplasm]

150. fumarate reversible transport via symport, periplasmatic (FUMt2rpp)
   Fumarate [periplasm] + H+ [periplasm] <=> Fumarate [cytoplasm] + H+ [cytoplasm]

151. D-Glucose 6-phosphate diffusion extracellular to periplasm (G6Ptex)
   D-Glucose 6-phosphate [extracellular] <=> D-Glucose 6-phosphate [periplasm]

152. Glucose-6-phosphate transport via phosphate antiport, periplasmatic (G6Pt6_2pp)
   D-Glucose 6-phosphate [periplasm] + 2 phosphate [cytoplasm] => D-Glucose 6-phosphate [cytoplasm] + 2 phosphate [periplasm]

153. D-Galactonate diffusion extracellular to periplasm (GALCTN_Dtex)
   D-Galactonate [extracellular] <=> D-Galactonate [periplasm]

154. D-galactonate transport via proton symport, reversible, periplasmatic (GALCTNt2rpp)
   D-Galactonate [periplasm] + H+ [periplasm] <=> D-Galactonate [cytoplasm] + H+ [cytoplasm]

155. D-Galactarate diffusion extracellular to periplasm (GALCT_Dtex)
   D-Galactarate [extracellular] <=> D-Galactarate [periplasm]

156. galactarate transport in via proton symport, periplasmatic (GALACtpp)
   D-Galactarate [periplasm] + H+ [periplasm] <=> D-Galactarate [cytoplasm] + H+ [cytoplasm]

157. galactitol diffusion extracellular to periplasm (GALTtex)
   galactitol [extracellular] <=> galactitol [periplasm]

158. Galactitol transport via PEP:Pyr PTS, periplasmatic (GALTptspp)
   galactitol [periplasm] + Phosphoenolpyruvate [cytoplasm] => Galactitol 1-phosphate [cytoplasm] + Pyruvate [cytoplasm]

159. galacturonate transport in via proton symport, periplasmatic (GALURt2rpp)
   D-Galacturonate [cytoplasm] + H+ [cytoplasm] <=> D-Galacturonate [periplasm] + H+ [periplasm]

160. D-Galacturonate diffusion extracellular to periplasm (GALURtex)
   D-Galacturonate [extracellular] <=> D-Galacturonate [periplasm]

161. D-Galactose diffusion extracellular to periplasm (GALtex)
   D-Galactose [extracellular] <=> D-Galactose [periplasm]

162. D-galactose transport via ABC system, periplasmatic (GALabcpp), EC 3.6.3.17
   ATP [cytoplasm] + D-Galactose [periplasm] + H2O [cytoplasm] => ADP [cytoplasm] + D-Galactose [cytoplasm] + H+ [cytoplasm] + phosphate [cytoplasm]

163. D-Galactose Transport via Proton Symport, periplasmatic (GALt2_2pp)
   D-Galactose [periplasm] + 2 H+ [periplasm] <=> D-Galactose [cytoplasm] + 2 H+ [cytoplasm]

164. D-Glucosamine diffusion extracellular to periplasm (GAMtex)
   D-Glucosamine [extracellular] <=> D-Glucosamine [periplasm]

165. D-glucosamine transport via PEP:Pyr PTS, periplasmatic (GAMptspp)
   D-Glucosamine [periplasm] + Phosphoenolpyruvate [cytoplasm] => D-Glucosamine 6-phosphate [cytoplasm] + Pyruvate [cytoplasm]

166. glucosamine transport (proton symport), periplasmatic (GAMt2rpp)
   D-Glucosamine [periplasm] + H+ [periplasm] <=> D-Glucosamine [cytoplasm] + H+ [cytoplasm]

167. glycolaldehyde diffusion extracellular to periplasm (GCALDtex)
   glycolaldehyde [extracellular] <=> glycolaldehyde [periplasm]

168. Glycoaldehydye reversible transport, periplasmatic (GCALDtpp)
   glycolaldehyde [periplasm] <=> glycolaldehyde [cytoplasm]

169. D-gluconate diffusion extracellular to periplasm (GLCNtex)
   D-gluconate [extracellular] <=> D-gluconate [periplasm]

170. D-gluconate transport via proton symport, reversible, periplasmatic (GLCNt2rpp)
   D-gluconate [periplasm] + H+ [periplasm] <=> D-gluconate [cytoplasm] + H+ [cytoplasm]

171. D-glucarate(2-) diffusion extracellular to periplasm (GLCRtex)
   D-glucarate(2-) [extracellular] <=> D-glucarate(2-) [periplasm]

172. glucarate transport in via proton symport, periplasmatic (GLCRt2pp)
   D-glucarate(2-) [periplasm] + H+ [periplasm] <=> D-glucarate(2-) [cytoplasm] + H+ [cytoplasm]

173. D-glucuronate diffusion extracellular to periplasm (GLCURtex)
   D-glucuronate [extracellular] <=> D-glucuronate [periplasm]

174. glucuronate transport in via proton symport, periplasmatic (GLCURt2rpp)
   D-glucuronate [periplasm] + H+ [periplasm] <=> D-glucuronate [cytoplasm] + H+ [cytoplasm]

175. D-glucose diffusion extracellular to periplasm (GLC_Dtex)
   D-glucose [extracellular] <=> D-glucose [periplasm]

176. D-glucose transport via ABC system, periplasmatic (GLCabcpp), EC 3.6.3.17
   ATP [cytoplasm] + D-glucose [periplasm] + H2O [cytoplasm] => ADP [cytoplasm] + D-glucose [cytoplasm] + H+ [cytoplasm] + phosphate [cytoplasm]

177. D-glucose transport via PEP:Pyr PTS, periplasmatic (GLCptspp)
   D-glucose [periplasm] + Phosphoenolpyruvate [cytoplasm] => D-Glucose 6-phosphate [cytoplasm] + Pyruvate [cytoplasm]

178. D-glucose transport in via proton symport, periplasmatic (GLCt2pp)
   D-glucose [periplasm] + H+ [periplasm] => D-glucose [cytoplasm] + H+ [cytoplasm]

179. L-glutamine diffusion extracellular to periplasm (GLN_Ltex)
   L-glutamine [extracellular] <=> L-glutamine [periplasm]

180. L-glutamine transport via ABC system, periplasmatic (GLNabcpp), EC 3.6.3.21
   ATP [cytoplasm] + L-glutamine [periplasm] + H2O [cytoplasm] => ADP [cytoplasm] + L-glutamine [cytoplasm] + H+ [cytoplasm] + phosphate [cytoplasm]

181. L-glutamate diffusion extracellular to periplasm (GLU_Ltex)
   L-glutamate [extracellular] <=> L-glutamate [periplasm]

182. L-glutamate transport via ABC system, periplasmatic (GLUabcpp), EC 3.6.3.21
   ATP [cytoplasm] + L-glutamate [periplasm] + H2O [cytoplasm] => ADP [cytoplasm] + L-glutamate [cytoplasm] + H+ [cytoplasm] + phosphate [cytoplasm]

183. L-glutamate transport via proton symport, reversible, periplasmatic (GLUt2rpp)
   L-glutamate [periplasm] + H+ [periplasm] <=> L-glutamate [cytoplasm] + H+ [cytoplasm]

184. Major Facilitator (Mfs) Tcdb:2.A.18.6.3, periplasmatic (r1144pp)
   L-glutamate [periplasm] + Sodium [periplasm] => L-glutamate [cytoplasm] + Sodium [cytoplasm]

185. Glycyl-L-asparagine diffusion extracellular to periplasm (GLYASNtex)
   Glycyl-L-asparagine [extracellular] <=> Glycyl-L-asparagine [periplasm]

186. Glycyl-L-asparagine transport via ABC system, periplasmatic (GLYASNabcpp)
   ATP [cytoplasm] + Glycyl-L-asparagine [periplasm] + H2O [cytoplasm] => ADP [cytoplasm] + Glycyl-L-asparagine [cytoplasm] + H+ [cytoplasm] + phosphate [cytoplasm]

187. Glycyl-L-aspartate diffusion extracellular to periplasm (GLYASPtex)
   Glycyl-L-aspartate [extracellular] <=> Glycyl-L-aspartate [periplasm]

188. Glycyl-L-aspartate transport via ABC system, periplasmatic (GLYASPabcpp)
   ATP [cytoplasm] + Glycyl-L-aspartate [periplasm] + H2O [cytoplasm] => ADP [cytoplasm] + Glycyl-L-aspartate [cytoplasm] + H+ [cytoplasm] + phosphate [cytoplasm]

189. glycine betaine diffusion extracellular to periplasm (GLYBtex)
   glycine betaine [extracellular] <=> glycine betaine [periplasm]

190. Glycine betaine transport via ABC system, periplasmatic (GLYBabcpp)
   ATP [cytoplasm] + glycine betaine [periplasm] + H2O [cytoplasm] => ADP [cytoplasm] + glycine betaine [cytoplasm] + H+ [cytoplasm] + phosphate [cytoplasm]

191. Glycerol 3-phosphate diffusion extracellular to periplasm (GLYC3Ptex)
   Glycerol 3-phosphate [extracellular] <=> Glycerol 3-phosphate [periplasm]

192. sn-Glycerol 3-phosphate transport via ABC system, periplasmatic (GLYC3Pabcpp), EC 3.6.3.20
   ATP [cytoplasm] + Glycerol 3-phosphate [periplasm] + H2O [cytoplasm] => ADP [cytoplasm] + Glycerol 3-phosphate [cytoplasm] + H+ [cytoplasm] + phosphate [cytoplasm]

193. glycerol-3-phosphate transport in via proton symport irreversible, periplasmatic (GLYC3Ptipp)
   Glycerol 3-phosphate [periplasm] + H+ [periplasm] => Glycerol 3-phosphate [cytoplasm] + H+ [cytoplasm]

194. Gly-Cys diffusion extracellular to periplasm (GLYCYStex)
   Gly-Cys [extracellular] <=> Gly-Cys [periplasm]

195. Gly-Cys ABC transporter, periplasmatic (GLYCYSabcpp)
   ATP [cytoplasm] + Gly-Cys [periplasm] + H2O [cytoplasm] => ADP [cytoplasm] + Gly-Cys [cytoplasm] + H+ [cytoplasm] + phosphate [cytoplasm]

196. Glycerol diffusion extracellular to periplasm (GLYCtex)
   Glycerol [extracellular] <=> Glycerol [periplasm]

197. Glycerol Transport via Channel, periplasmatic (GLYCtpp)
   Glycerol [cytoplasm] <=> Glycerol [periplasm]

198. Glycyl-L-glutamine diffusion extracellular to periplasm (GLYGLNtex)
   Glycyl-L-glutamine [extracellular] <=> Glycyl-L-glutamine [periplasm]

199. Glycyl-L-glutamine transport via ABC system, periplasmatic (GLYGLNabcpp)
   ATP [cytoplasm] + Glycyl-L-glutamine [periplasm] + H2O [cytoplasm] => ADP [cytoplasm] + Glycyl-L-glutamine [cytoplasm] + H+ [cytoplasm] + phosphate [cytoplasm]

200. Glycyl-L-glutamate diffusion extracellular to periplasm (GLYGLUtex)
   Glycyl-L-glutamate [extracellular] <=> Glycyl-L-glutamate [periplasm]

201. Glycyl-L-glutamate transport via ABC system, periplasmatic (GLYGLUabcpp)
   ATP [cytoplasm] + Glycyl-L-glutamate [periplasm] + H2O [cytoplasm] => ADP [cytoplasm] + Glycyl-L-glutamate [cytoplasm] + H+ [cytoplasm] + phosphate [cytoplasm]

202. Glycylleucine diffusion extracellular to periplasm (GLYLEUtex)
   Glycylleucine [extracellular] <=> Glycylleucine [periplasm]

203. Transport of Glycylleucine by the Apical Pept1 Amino Acid Transporters, periplasmatic (GLYLEUPEPT1tcpp)
   Glycylleucine [periplasm] + H+ [periplasm] => Glycylleucine [cytoplasm] + H+ [cytoplasm]